One subsystem of AGORA2 Flavonifractor plautii ERR2221305, a genome-scale metabolic model of Flavonifractor plautii ERR2221305, version 2.01: 14 reactions and 18 genes.

1. acetoin dehydrogenase complex, EC 2.3.1.190
   (R)-Acetoin + CoA + NAD+ <=> Acetaldehyde + Acetyl-CoA + H+ + NADH  (cytosol)
   Genes: unknown genes and ERR2221305.contigs.RAST.CDS.627 and ERR2221305.contigs.RAST.CDS.628
   MetaNetX MNXR9077

2. Acetyl-CoA:acetoacetyl-CoA transferase, reversible, EC 2.8.3.8
   Acetoacetyl-CoA + Acetate <=> Acetoacetate + Acetyl-CoA  (cytosol)
   Genes: unknown gene and (ERR2221305.contigs.RAST.CDS.2448 or ERR2221305.contigs.RAST.CDS.3028 or ERR2221305.contigs.RAST.CDS.1587 or ERR2221305.contigs.RAST.CDS.1132)
   MetaNetX MNXR340

3. butyrate---acetoacetate CoA-transferase, EC 2.8.3.9
   Acetoacetate + Butanoyl-CoA <=> Acetoacetyl-CoA + Butyrate  (cytosol)
   Genes: ERR2221305.contigs.RAST.CDS.956 or ERR2221305.contigs.RAST.CDS.955
   MetaNetX MNXR8348

4. acetoacetyl-CoA reductase reversible
   Acetoacetyl-CoA + H+ + NADPH => (S)-3-hydroxybutanoyl-CoA(4-) + NADP+  (cytosol)
   Genes: ERR2221305.contigs.RAST.CDS.73 or ERR2221305.contigs.RAST.CDS.1462 or ERR2221305.contigs.RAST.CDS.2488 or ERR2221305.contigs.RAST.CDS.1618

5. (S)-3-Hydroxybutanoyl-coa[c] 3-epimerase, EC 5.1.2.3
   (S)-3-hydroxybutanoyl-CoA(4-) <=> (R)-3-hydroxybutanoyl-CoA(4-)  (cytosol)
   MetaNetX MNXR6494

6. Butyrate kinase, reversible, EC 2.7.2.7
   ATP + Butyrate <=> ADP + Butanoyl phosphate  (cytosol)
   Genes: ERR2221305.contigs.RAST.CDS.1764
   MetaNetX MNXR6040

7. Phosphate butyryltransferase (EC 2.3.1.19)
   Butanoyl-CoA + phosphate <=> Butanoyl phosphate + CoA  (cytosol)
   Genes: ERR2221305.contigs.RAST.CDS.1763
   MetaNetX MNXR5821

8. acetyl-CoA: 4-hydroxybutanoate CoA transferase, EC 2.8.3.-
   4-Hydroxybutanoate + Acetyl-CoA <=> 4-Hydroxybutyryl-CoA + Acetate  (cytosol)
   Genes: ERR2221305.contigs.RAST.CDS.406
   MetaNetX MNXR16028

9. 3-hydroxybutyryl-CoA dehydratase, EC 4.2.1.55
   4-Hydroxybutyryl-CoA <=> 3-Butenoyl-CoA + H2O  (cytosol)
   Genes: ERR2221305.contigs.RAST.CDS.402
   MetaNetX MNXR9004

10. Vinylacetyl-CoA delta3-delta2-isomerase, EC 5.3.3.3
   3-Butenoyl-CoA <=> crotonoyl-CoA(4-)  (cytosol)
   Genes: ERR2221305.contigs.RAST.CDS.402
   MetaNetX MNXR6253

11. acyl-CoA dehydrogenase (butanoyl-CoA)
   crotonoyl-CoA(4-) + H+ + NADH => Butanoyl-CoA + NAD+  (cytosol)
   Genes: ERR2221305.contigs.RAST.CDS.3988 or ERR2221305.contigs.RAST.CDS.1619

12. Butyryl-CoA:acetate CoA-transferase, EC 2.8.3.8
   Acetate + Butanoyl-CoA => Acetyl-CoA + Butyrate  (cytosol)

13. Conversion of crotonoyl-CoA to butyryl-CoA by Bcd-Etf complex
   crotonoyl-CoA(4-) + Oxidized ferredoxin + 2 H+ + 2 NADH <=> Butanoyl-CoA + Reduced ferredoxin + 2 NAD+  (cytosol)

14. Ferredoxin:NAD oxidoreductase, generating a proton motive force, EC 1.18.1.3
   Reduced ferredoxin [cytosol] + NAD+ [cytosol] <=> Oxidized ferredoxin [cytosol] + H+ [extracellular space] + NADH [cytosol]

Subsystem: Butanoate metabolism